Carbohydrate-active enzymes of one genome, by CAZy family (locus or protein name [GenBank protein]).
Glycoside Hydrolases (GH) in 120 proteins; GlycosylTransferases (GT) in 74 proteins; Carbohydrate Esterases (CE) in 11 proteins; Auxiliary Activitys (AA) in 4 proteins; Carbohydrate-Binding Modules (CBM) in 71 proteins

GH1
  JIW86_40665 [UUU45065.1]
  JIW86_35040 [UUU43584.1]
  JIW86_25680 [UUU41904.1]
GH2
  JIW86_02390 (fragment) [UUU37839.1]
  JIW86_05625 [UUU38371.1]
GH3
  JIW86_35010 [UUU43578.1]
  JIW86_27115 [UUU42159.1]
  JIW86_25870 [UUU41939.1]
  JIW86_32565 [UUU43132.1]
  JIW86_02320 [UUU37830.1]
  JIW86_15095 [UUU40015.1]
  JIW86_15350 [UUU40061.1]
GH4
  JIW86_26110 [UUU41980.1]
  JIW86_09770 [UUU39045.1]
GH5
  JIW86_12960 [UUU39636.1]
GH6
  JIW86_14640 [UUU39931.1]
  JIW86_02345 (fragment) [UUU37834.1]
  JIW86_02340 [UUU37833.1]
GH9+CBM2
  JIW86_02405 [UUU37841.1]
GH10
  JIW86_02290 [UUU37826.1]
GH10+CBM13
  JIW86_02350 [UUU37835.1]
GH10+CBM13+GH62
  JIW86_09285 [UUU38960.1]
GH13
  JIW86_27860 [UUU42295.1]
  JIW86_01205 [UUU44394.1]
  JIW86_37465 [UUU44002.1]
  JIW86_27880 [UUU44732.1]
  JIW86_11580 (TreY) [UUU39379.1]
  JIW86_12700 [UUU39588.1]
  JIW86_14535 [UUU39911.1]
  JIW86_14540 (TreS) [UUU39912.1]
GH13+CBM20
  JIW86_27905 [UUU42303.1]
GH13+CBM41+CBM41+CBM48+GH13
  JIW86_27910 (PulA) [UUU42304.1]
GH15
  JIW86_34605 [UUU43504.1]
  JIW86_30180 [UUU42708.1]
  JIW86_33710 [UUU43346.1]
  JIW86_36225 [UUU43790.1]
  JIW86_09175 [UUU38941.1]
  JIW86_08370 [UUU38816.1]
GH16
  JIW86_19195 [UUU44610.1]
GH16+CBM13
  JIW86_05345 [UUU38323.1]
GH16+CBM6
  JIW86_35520 [UUU43665.1]
GH18
  JIW86_33725 [UUU43349.1]
  JIW86_06435 [UUU38497.1]
GH18+CBM5
  JIW86_25520 [UUU41874.1]
  JIW86_31980 [UUU43028.1]
GH20
  JIW86_25015 [UUU41786.1]
  JIW86_25750 [UUU41915.1]
  JIW86_06750 [UUU38541.1]
GH20+CBM32+CBM13
  JIW86_34705 [UUU43521.1]
GH23
  JIW86_19725 [UUU44615.1]
GH23+CBM50
  JIW86_30300 [UUU42730.1]
GH26
  JIW86_02100 (fragment) [UUU37799.1]
GH27+CBM13
  JIW86_08865 (fragment) [UUU44482.1]
GH30
  JIW86_02295 [UUU37827.1]
GH31
  JIW86_32275 [UUU43083.1]
  JIW86_08540 (fragment) [UUU38841.1]
GH31+CBM32+CBM13
  JIW86_06035 (fragment) [UUU44445.1]
GH32
  JIW86_09230 [UUU38951.1]
GH39
  JIW86_21165 [UUU41099.1]
GH42
  JIW86_08510 (fragment) [UUU44476.1]
  JIW86_08515 (fragment) [UUU38837.1]
GH43+CBM91
  JIW86_02325 [UUU37831.1]
GH46
  JIW86_09115 [UUU38931.1]
GH51
  JIW86_41150 [UUU45147.1]
GH64
  JIW86_07260 [UUU38633.1]
GH71
  JIW86_09065 [UUU38921.1]
GH77
  JIW86_26150 [UUU41988.1]
GH84+CBM32
  JIW86_26145 [UUU41987.1]
GH85
  JIW86_12965 [UUU39637.1]
GH87+CBM32+CBM32
  JIW86_05735 [UUU38387.1]
GH89
  JIW86_08875 (fragment) [UUU44483.1]
GH101+CBM32
  JIW86_06800 [UUU38550.1]
GH114
  JIW86_28150 [UUU42347.1]
GH135
  JIW86_34360 [UUU43460.1]
  JIW86_28145 [UUU44737.1]
GH136
  JIW86_04940 (fragment) [UUU38256.1]
  JIW86_07535 [UUU38680.1]
GH171
  JIW86_30575 [UUU42778.1]
GH176
  JIW86_12785 [UUU39605.1]
GH178
  JIW86_27435 [UUU42219.1]
GH184
  JIW86_07825 [UUU38728.1]
  JIW86_15860 [UUU40148.1]
GHnc
  JIW86_27370 [UUU42206.1]
  JIW86_23830 [UUU41583.1]
  JIW86_25550 [UUU41880.1]
  JIW86_24155 [UUU44675.1]
  JIW86_30005 [UUU42682.1]
  JIW86_37440 [UUU43998.1]
  JIW86_40840 [UUU45094.1]
  JIW86_29235 [UUU42543.1]
  JIW86_15670 [UUU40115.1]
  JIW86_18485 [UUU40635.1]
  JIW86_00510 [UUU37543.1]
  JIW86_04615 [UUU38200.1]
  JIW86_03990 [UUU38090.1]
GHnc+CBM50
  JIW86_24400 [UUU41683.1]
  JIW86_24405 [UUU41684.1]
  JIW86_08275 [UUU38799.1]
GT1
  JIW86_40660 [UUU45064.1]
  JIW86_08950 [UUU38901.1]
  JIW86_04570 [UUU38192.1]
  JIW86_04585 [UUU38194.1]
  JIW86_11490 (MgT) [UUU39361.1]
GT2
  JIW86_35640 [UUU43686.1]
  JIW86_26450 [UUU42045.1]
  JIW86_33565 [UUU43320.1]
  JIW86_23070 [UUU41449.1]
  JIW86_39140 (fragment) [UUU44252.1]
  JIW86_34420 [UUU43472.1]
  JIW86_39670 (fragment) [UUU44325.1]
  JIW86_26470 [UUU42049.1]
  JIW86_32135 [UUU43056.1]
  JIW86_24620 [UUU41722.1]
  JIW86_34900 [UUU43557.1]
  JIW86_24875 [UUU41763.1]
  JIW86_26465 [UUU42048.1]
  JIW86_10850 [UUU39239.1]
  JIW86_16665 [UUU40299.1]
  JIW86_11640 [UUU39389.1]
  JIW86_10905 [UUU39250.1]
  JIW86_17075 [UUU40370.1]
  JIW86_10885 [UUU39246.1]
  JIW86_16675 [UUU40300.1]
  JIW86_17905 [UUU40527.1]
  JIW86_10900 [UUU39249.1]
  JIW86_00430 [UUU37530.1]
  JIW86_20285 [UUU40946.1]
  JIW86_17915 [UUU40529.1]
  JIW86_02095 [UUU37798.1]
GT4
  JIW86_14460 [UUU44556.1]
  JIW86_31390 [UUU42921.1]
  JIW86_33305 [UUU43273.1]
  JIW86_23815 [UUU41580.1]
  JIW86_28135 (PelF) [UUU42345.1]
  JIW86_30155 [UUU42703.1]
  JIW86_28360 [UUU42387.1]
  JIW86_26460 [UUU42047.1]
  JIW86_15685 (PelF) [UUU44573.1]
  JIW86_23790 [UUU41576.1]
  JIW86_19475 (MshA) [UUU44613.1]
  JIW86_27425 [UUU42217.1]
  JIW86_00410 (fragment) [UUU37527.1]
  JIW86_14485 [UUU39901.1]
GT8
  JIW86_39685 [UUU44328.1]
GT20
  JIW86_19240 [UUU40776.1]
GT26
  JIW86_10935 [UUU39256.1]
GT28
  JIW86_28695 [UUU42446.1]
  JIW86_28620 (MurG) [UUU42433.1]
  JIW86_04960 [UUU38260.1]
GT35
  JIW86_14530 (GlgP) [UUU39910.1]
GT39
  JIW86_24135 [UUU44674.1]
GT51
  JIW86_20805 [UUU41041.1]
  JIW86_25285 [UUU41833.1]
  JIW86_22140 [UUU41279.1]
  JIW86_16290 [UUU40228.1]
GT81
  JIW86_19235 [UUU40775.1]
GT87
  JIW86_27345 [UUU42201.1]
  JIW86_19090 (fragment) [UUU40749.1]
GT119
  JIW86_26405 (RodA) [UUU42037.1]
  JIW86_28615 (FtsW) [UUU42432.1]
  JIW86_21065 [UUU41083.1]
  JIW86_15000 [UUU39997.1]
  JIW86_17585 [UUU40467.1]
GT121
  JIW86_23800 [UUU41577.1]
GTnc
  JIW86_24675 [UUU41733.1]
  JIW86_09485 [UUU44490.1]
  JIW86_39650 [UUU44322.1]
  JIW86_40405 [UUU45014.1]
  JIW86_30320 [UUU42734.1]
CE4
  JIW86_16395 [UUU44581.1]
  JIW86_08190 [UUU38789.1]
CE4+GT2
  JIW86_22085 [UUU41269.1]
  JIW86_33735 [UUU43351.1]
  JIW86_03980 [UUU44422.1]
CE7
  JIW86_02525 [UUU37855.1]
CE8
  JIW86_33695 [UUU44819.1]
CE9
  JIW86_19265 (NagA) [UUU40780.1]
CE14
  JIW86_16700 (McA) [UUU40305.1]
  JIW86_15920 (MshB) [UUU40159.1]
AA10
  JIW86_30410 [UUU42749.1]
  JIW86_25495 [UUU44704.1]
  JIW86_02130 [UUU37804.1]
CBM2+GH18
  JIW86_06900 [UUU38568.1]
  JIW86_14780 [UUU39956.1]
CBM2+GH48
  JIW86_02460 [UUU37848.1]
CBM5+GH19
  JIW86_35445 [UUU43650.1]
CBM13
  JIW86_35775 [UUU43711.1]
  JIW86_05425 [UUU38336.1]
  JIW86_07115 [UUU38605.1]
  JIW86_04305 [UUU38144.1]
  JIW86_16265 [UUU40223.1]
  JIW86_09900 [UUU39068.1]
  JIW86_05195 [UUU38299.1]
CBM13+CEnc
  JIW86_02355 [UUU37836.1]
CBM13+GH55
  JIW86_05340 [UUU38322.1]
CBM13+GH62
  JIW86_02250 [UUU37819.1]
  JIW86_02270 [UUU37823.1]
CBM13+GH74
  JIW86_09310 [UUU38965.1]
CBM16+GH18
  JIW86_13395 [UUU44536.1]
  JIW86_33025 [UUU44813.1]
  JIW86_16545 [UUU40276.1]
CBM32
  JIW86_32960 [UUU43205.1]
  JIW86_11725 [UUU39406.1]
CBM32+CBM32+AA5
  JIW86_36210 [UUU43788.1]
CBM32+CBM32+CBM32+GH87
  JIW86_12725 [UUU39593.1]
CBM32+GH55
  JIW86_35070 [UUU43586.1]
CBM35
  JIW86_19275 [UUU40782.1]
CBM35+GH5
  JIW86_35885 [UUU44856.1]
CBM42
  JIW86_09290 [UUU38961.1]
CBM48+GH13
  JIW86_31770 (GlgX) [UUU42993.1]
  JIW86_14440 (GlgX) [UUU44555.1]
  JIW86_11570 (GlgX) [UUU39377.1]
  JIW86_11605 (TreZ) [UUU39383.1]
  JIW86_14550 (GlgB) [UUU39914.1]
CBM50
  JIW86_20995 [UUU41072.1]
  JIW86_23150 [UUU41464.1]
  JIW86_09425 [UUU38982.1]
CBM50+CBM50
  JIW86_00595 [UUU37559.1]
CBM50+GHnc
  JIW86_06625 [UUU38524.1]
CBM51
  JIW86_33585 [UUU43324.1]
CBM56+GH64
  JIW86_35515 [UUU43664.1]
CBM57
  JIW86_06290 [UUU38478.1]
CBM63
  JIW86_09305 [UUU38964.1]
CBMnc
  JIW86_10755 [UUU44507.1]
  JIW86_21575 [UUU41174.1]
  JIW86_39955 [UUU44372.1]
  JIW86_36125 [UUU43774.1]
  JIW86_01600 [UUU37719.1]
  JIW86_04665 [UUU38210.1]
  JIW86_01825 [UUU37752.1]

Together, these records describe Streptomyces sp. NBC00162.